Photosynthesis > photophosphorylation > photosystem II > PS-II complex > component PsbK
Cyanidioschyzon merolae, MapMan bin assignment (Mercator4 X4, Ensembl Plants 39)

Identifier: 1.1.1.2.5
Parent bin: Photosynthesis > photophosphorylation > photosystem II > PS-II complex

Genes assigned to this bin (1):
- psbK (PSII K protein)
